L-histidine degradation into L-glutamate in Zosterops lateralis melanops

Class: Amino-acid degradation. Proteins placed by automatic annotation (unreviewed entries).

Sub-pathway: N-formimidoyl-L-glutamate from L-histidine
Step 1 of 3: histidine ammonia-lyase (EC 4.3.1.3). Genes: ENSZLMG00000007282.1 (A0A8D2P7E1)
  L-histidine = trans-urocanate + NH4(+) [RHEA:21232]
Step 2 of 3: urocanate hydratase (EC 4.2.1.49). Genes: ENSZLMG00000014444.1 (A0A8D2Q099)
  4-imidazolone-5-propanoate = trans-urocanate + H2O [RHEA:13101]
Step 3 of 3: imidazolonepropionase (EC 3.5.2.7). Genes: ENSZLMG00000007288.1 (A0A8D2PD53)
  4-imidazolone-5-propanoate + H2O = N-formimidoyl-L-glutamate [RHEA:23660]

Not placed at a step:
Other members. Genes: ENSZLMG00000001041.1 (A0A8D2NN71)
